Organism: Polycladomyces abyssicola. Proteins placed by automatic annotation (unreviewed entries).

Sub-pathway: spermidine from putrescine
Step 1 of 1: spermidine synthase (EC 2.5.1.16). Genes: speE (JIR001_25570, A0A8D5UGN1), speE (JIR001_31500, A0A8D5UH68)
  S-adenosyl 3-(methylsulfanyl)propylamine + putrescine = S-methyl-5'-thioadenosine + spermidine + H(+) [RHEA:12721]

Pathway: spermidine biosynthesis (amine and polyamine biosynthesis) in Polycladomyces abyssicola.
